# Vitamin B6 metabolism - Candidatus Hamiltonella defensa (Acyrthosiphon pisum)
KEGG pathway hde00750
Organism: Candidatus Hamiltonella defensa (Acyrthosiphon pisum) (Prokaryotes > Bacteria > Enterobacteria > Williamhamiltonella)
The steps and any description are KEGG's general ones. This genome's genes are matched to them by orthology.
Class: Metabolism > Metabolism of cofactors and vitamins

## Pyridoxal phosphate biosynthesis, erythrose-4P => pyridoxal-P (module M00124, partly present)
1. D-Erythrose 4-phosphate <=> 4-Phospho-D-erythronate. Reaction R01825. No gene is listed for this step.
2. 4-Phospho-D-erythronate <=> 2-Oxo-3-hydroxy-4-phosphobutanoate. 4-Phospho-D-erythronate + NAD+ <=> 2-Oxo-3-hydroxy-4-phosphobutanoate + NADH + H+ (R04210, EC 1.1.1.290). Catalysed by erythronate-4-phosphate dehydrogenase: pdxB (HDEF_0780).
3. 2-Oxo-3-hydroxy-4-phosphobutanoate <=> O-Phospho-4-hydroxy-L-threonine. O-Phospho-4-hydroxy-L-threonine + 2-Oxoglutarate <=> 2-Oxo-3-hydroxy-4-phosphobutanoate + L-Glutamate (R05085, EC 2.6.1.52). Catalysed by phosphoserine aminotransferase: serC (HDEF_0290).
4. O-Phospho-4-hydroxy-L-threonine => 2-Amino-3-oxo-4-phosphonooxybutyrate. O-Phospho-4-hydroxy-L-threonine + NAD+ <=> 2-Amino-3-oxo-4-phosphonooxybutyrate + NADH + H+ (R05681, EC 1.1.1.262). Catalysed by 4-hydroxythreonine-4-phosphate dehydrogenase: pdxA (HDEF_0776).
5. 2-Amino-3-oxo-4-phosphonooxybutyrate => 3-Amino-2-oxopropyl phosphate. 2-Amino-3-oxo-4-phosphonooxybutyrate <=> 3-Amino-2-oxopropyl phosphate + CO2 (R07406, EC 1.1.1.262). Catalysed by 4-hydroxythreonine-4-phosphate dehydrogenase: pdxA.
6. 3-Amino-2-oxopropyl phosphate => Pyridoxine phosphate. 3-Amino-2-oxopropyl phosphate + 1-Deoxy-D-xylulose 5-phosphate <=> Pyridoxine phosphate + Orthophosphate + 2 H2O (R05838, EC 2.6.99.2). Catalysed by pyridoxine 5-phosphate synthase: pdxJ (HDEF_2293).
7. Pyridoxine phosphate => Pyridoxal phosphate. Pyridoxine phosphate + Oxygen <=> Hydrogen peroxide + Pyridoxal phosphate (R00278, EC 1.4.3.5). Catalysed by pyridoxamine 5'-phosphate oxidase: pdxH (HDEF_0670).

## Further reactions
- O-Phospho-4-hydroxy-L-threonine => 4-Hydroxy-L-threonine. O-Phospho-4-hydroxy-L-threonine + H2O <=> 4-Hydroxy-L-threonine + Orthophosphate (R05086, EC 4.2.3.1). Catalysed by threonine synthase: thrC (HDEF_1898).
- Pyridoxine <=> Pyridoxal. Pyridoxine + Oxygen <=> Pyridoxal + Hydrogen peroxide (R01711, EC 1.4.3.5). Catalysed by pyridoxamine 5'-phosphate oxidase: pdxH.
- Pyridoxamine phosphate => Pyridoxal phosphate. Pyridoxamine phosphate + H2O + Oxygen <=> Pyridoxal phosphate + Ammonia + Hydrogen peroxide (R00277, EC 1.4.3.5). Catalysed by pyridoxamine 5'-phosphate oxidase: pdxH.
- Pyridoxamine <=> Pyridoxal. Pyridoxamine + H2O + Oxygen <=> Pyridoxal + Ammonia + Hydrogen peroxide (R01710, EC 1.4.3.5). Catalysed by pyridoxamine 5'-phosphate oxidase: pdxH.
